Organism: Notechis scutatus. Proteins placed by automatic annotation (unreviewed entries).

Member: trimethyllysine dioxygenase (EC 1.14.11.8). Genes: TMLHE (A0A6J1UJ95)
  N(6),N(6),N(6)-trimethyl-L-lysine + 2-oxoglutarate + O2 = (3S)-3-hydroxy-N(6),N(6),N(6)-trimethyl-L-lysine + succinate + CO2 [RHEA:14181]
Member: gamma-butyrobetaine dioxygenase (EC 1.14.11.1). Genes: BBOX1 (A0A6J1TQF4)
  4-(trimethylamino)butanoate + 2-oxoglutarate + O2 = carnitine + succinate + CO2 [RHEA:24028]

Pathway: carnitine biosynthesis (amine and polyamine biosynthesis) in Notechis scutatus.
